Glycerol degradation via glycerol kinase pathway in Burkholderia mallei ATCC 23344

Class: Polyol metabolism. Proteins placed by automatic annotation (unreviewed entries).

Sub-pathway: sn-glycerol 3-phosphate from glycerol
Step 1 of 1: glycerol kinase (EC 2.7.1.30). Genes: glpK (BMA0240, A0A0H2WHM7)
  glycerol + ATP = sn-glycerol 3-phosphate + ADP + H(+) [RHEA:21644]
